Organism: Neophocaena asiaeorientalis asiaeorientalis. Proteins placed by automatic annotation (unreviewed entries).

Sub-pathway: CTP from UDP
Step 2 of 2: CTP synthase (glutamine hydrolyzing) (EC 6.3.4.2). Genes: CTPS1 (A0A341AVX2), CTPS2 (A0A341AZY9)
  UTP + L-glutamine + ATP + H2O = CTP + L-glutamate + ADP + phosphate + 2 H(+) [RHEA:26426]

Pathway: CTP biosynthesis via de novo pathway (pyrimidine metabolism) in Neophocaena asiaeorientalis asiaeorientalis.
